Organism: Brevibacterium linens. Proteins placed by automatic annotation (unreviewed entries).

Sub-pathway: 2-amino-4-hydroxy-6-hydroxymethyl-7,8-dihydropteridine diphosphate from 7,8-dihydroneopterin triphosphate
Step 4 of 4: 2-amino-4-hydroxy-6-hydroxymethyldihydropteridine diphosphokinase (EC 2.7.6.3); dihydroneopterin aldolase (EC 4.1.2.25). Genes: AE0388_0298 (A0A0B9AES6)
  6-hydroxymethyl-7,8-dihydropterin + ATP = (7,8-dihydropterin-6-yl)methyl diphosphate + AMP + H(+) [RHEA:11412]
  7,8-dihydroneopterin = 6-hydroxymethyl-7,8-dihydropterin + glycolaldehyde [RHEA:10540]

Sub-pathway: 7,8-dihydrofolate from 2-amino-4-hydroxy-6-hydroxymethyl-7,8-dihydropteridine diphosphate and 4-aminobenzoate
Step 1 of 2: dihydropteroate synthase (EC 2.5.1.15). Genes: AE0388_0297 (A0A0B9A5D9)
  (7,8-dihydropterin-6-yl)methyl diphosphate + 4-aminobenzoate = 7,8-dihydropteroate + diphosphate [RHEA:19949]

Pathway: tetrahydrofolate biosynthesis (cofactor biosynthesis) in Brevibacterium linens.
